Protein pupylation in Gordonia spumicola

Class: Protein modification. Proteins placed by automatic annotation (unreviewed entries).

Other members. Genes: pafA (nbrc107696_33090, A0A7I9VCQ3)
